EMBL GEMs Salegentibacter salegens ACAM 48: Glutamate metabolism
Organism: Salegentibacter salegens ACAM 48
6 reactions and 8 genes.
The model file names no subsystems; reactions are grouped by the subsystem or pathway that their identifiers have in BiGG, VMH, KEGG or MetaCyc, so a group may be only a fragment of its pathway.

1. Glutaminase, EC 6.3.5.5
   L-Glutamine + H2O => L-Glutamate + Ammonium  (periplasm)
   Genes: WP_079735184.1

2. Glutamine synthetase, EC 6.3.1.2
   ATP + L-Glutamate + Ammonium => ADP + L-Glutamine + H+ + Phosphate  (cytosol)
   Genes: WP_079736240.1

3. Glutaminase, EC 6.3.5.5
   L-Glutamine + H2O => L-Glutamate + Ammonium  (cytosol)
   Genes: WP_079736306.1

4. Glutamate dehydrogenase  NAD, EC 1.4.1.4
   L-Glutamate + H2O + Nicotinamide adenine dinucleotide => 2-Oxoglutarate + H+ + Nicotinamide adenine dinucleotide - reduced + Ammonium  (cytosol)
   Genes: WP_079735277.1 or WP_079735967.1 or WP_079736154.1

5. Glutamate dehydrogenase (NADP), EC 1.4.1.4
   L-Glutamate + H2O + Nicotinamide adenine dinucleotide phosphate <=> 2-Oxoglutarate + H+ + Nicotinamide adenine dinucleotide phosphate - reduced + Ammonium  (cytosol)
   Genes: WP_079735277.1 or WP_079736154.1

6. Glutamate synthase (NADPH), EC 1.4.1.13
   2-Oxoglutarate + L-Glutamine + H+ + Nicotinamide adenine dinucleotide phosphate - reduced => 2 L-Glutamate + Nicotinamide adenine dinucleotide phosphate  (cytosol)
   Genes: WP_079735963.1 and WP_079735964.1